One subsystem of 2742142.6 (emmamglass/ProbioticsAndWomensHealth), a genome-scale metabolic model of Staphylococcus singaporensis: 3 reactions and 2 genes.
The model file names no subsystems; reactions are grouped by the subsystem or pathway that their identifiers have in BiGG, VMH, KEGG or MetaCyc, so a group may be only a fragment of its pathway.
Identifiers like suj:SAA6159_02457 are KEGG genes, often of other species, which seem to stand in for this genome's matching genes.

1. 4,4'-Diapophytoene:Fad Oxidoreductase, EC 1.3.8.2
   FADH2 + (4E,6E,8E,10E,12E,14E,16E,18E,20E)-2,6,10,15,19,23-hexamethyltetracosa-2,4,6,8,10,12,14,16,18,20,22-undecaene -> 4,4'-Diaponeurosporene + FAD  (cytosol)
   Genes: suj:SAA6159_02457

2. Presqualene-Diphosphate Diphosphate-Lyase (15-Cis-4,4'-Diapophytoene-Forming), EC 2.5.1.96
   Presqualene diphosphate -> PPi + H+ + Dehydrosqualene  (cytosol)
   Genes: suj:SAA6159_02458

3. 4,4'-Diapophytoene:Fad Oxidoreductase, EC 1.3.8.2
   Dehydrosqualene -> 4,4'-Diaponeurosporene + 6 H+  (cytosol)
   Genes: suj:SAA6159_02457

Genes: suj:SAA6159_02457, suj:SAA6159_02458

Subsystem: Carotenoid biosynthesis